Target: IGKV3D-7
Organism: Homo sapiens
Evidence: text mining, prediction, high-throughput screens or automatic expansion of pathway diagrams; not curated as such by hand
Identifier: A0A0C4DH55
Protein name: Immunoglobulin kappa variable 3D-7

Text-mined or predicted regulation:
Transcription factors without a cited paper, each regulates transcription of IGKV3D-7: CTCF [PAZAR, DoRothEA confidence D]

Intercellular roles and location: cell surface, ecm, extracellular, plasma membrane, secreted